# Cell cycle organisation > DNA replication > elongation > DNA polymerase epsilon complex > non-catalytic component Dpb4

Organism: Tarenaya hassleriana
Source: MapMan bin assignment (PLAZA 5.0)

Genes assigned to this bin (1):
- THA.LOC104826426

Identifier: 13.2.3.3.3
Parent bin: Cell cycle organisation > DNA replication > elongation > DNA polymerase epsilon complex
